# Protein export - Citrobacter telavivensis
KEGG pathway ctel03060
Organism: Citrobacter telavivensis (Prokaryotes > Bacteria > Enterobacteria > Citrobacter)
Derived from the reference map by orthology, which does not show that the pathway is active here.
Class: Genetic Information Processing > Folding, sorting and degradation

The protein export is the active transport of proteins from the cytoplasm to the exterior of the cell, or to the periplasmic compartment in Gram-negative bacteria. The sec dependent pathway is the general protein export system that transports newly synthesized proteins into or across the cell membrane. The translocation channel is formed from a conserved trimeric membrane protein complex, called the Sec61/SecY complex. The twin-arginine translocation (Tat) pathway is another protein transport system that transports folded proteins in bacteria, archaea, and chloroplasts. Many Tat systems comprise three functionally different membrane proteins, TatA, TatB, and TatC, but TatA and TatE seem to have overlapping functions, with TatA having by far the more important role.

Genes:
* arsA (GBC03_24530): arsenical pump-driving ATPase [K01551; EC 7.3.2.7, 7.3.-.-]
* arsA (GBC03_24555): arsenite efflux transporter ATPase subunit ArsA [K01551; EC 7.3.2.7, 7.3.-.-]
* arsA (GBC03_26325): arsenite efflux transporter ATPase subunit ArsA [K01551; EC 7.3.2.7, 7.3.-.-]
* arsA (GBC03_26355): arsenical pump-driving ATPase [K01551; EC 7.3.2.7, 7.3.-.-]
* ffs (GBC03_23645): signal recognition particle 4.5S RNA [K01983]
* secA (GBC03_25345): preprotein translocase subunit SecA [K03070; EC 7.4.2.8]
* secB (GBC03_03685): protein-export chaperone SecB [K03071]
* secD (GBC03_23915): protein translocase subunit SecD [K03072]
* secE (GBC03_06115): preprotein translocase subunit SecE [K03073]
* secF (GBC03_23910): protein translocase subunit SecF [K03074]
* secG (GBC03_28100): preprotein translocase subunit SecG [K03075]
* secY (GBC03_02265): preprotein translocase subunit SecY [K03076]
* lepB (GBC03_00165): signal peptidase I [K03100; EC 3.4.21.89]
* lepB (GBC03_11185): signal peptidase I [K03100; EC 3.4.21.89]
* GBC03_01085: signal peptidase II [K03101; EC 3.4.23.36]
* GBC03_01120: signal peptidase II [K03101; EC 3.4.23.36]
* GBC03_25745: lipoprotein signal peptidase [K03101; EC 3.4.23.36]
* GBC03_27505: signal peptidase II [K03101; EC 3.4.23.36]
* GBC03_10680: signal recognition particle protein [K03106; EC 3.6.5.4]
* ftsY (GBC03_02955): signal recognition particle-docking protein FtsY [K03110]
* tatA (GBC03_05015): Sec-independent protein translocase subunit TatA [K03116]
* tatB (GBC03_05020): Sec-independent protein translocase subunit TatB [K03117]
* tatC (GBC03_05025): Sec-independent protein translocase subunit TatC [K03118]
* yajC (GBC03_23920): preprotein translocase subunit YajC [K03210]
* yidC (GBC03_04370): membrane protein insertase YidC [K03217]
* tatE (GBC03_22790): twin-arginine translocase subunit TatE [K03425]
* secM (GBC03_25350): secA regulator SecM [K13301]
